Organism: Zea mays M162W
Source: MaizeGDB_E2P2_M162W E2P2 pathway table (computationally predicted pathway/genome database)

Reaction steps:
1. coenzyme A + oxalate + ATP => oxalyl-CoA + diphosphate + AMP (EC 6.2.1.8)
   enzyme: oxalate--CoA ligase, encoded by Zm00033ab048410, Zm00033ab048420, Zm00033ab110380, Zm00033ab236800, Zm00033ab252980, Zm00033ab386840, Zm00033ab427290, Zm00033ab454500, Zm00033ab454510
2. H+ + oxalyl-CoA => CO2 + formyl-CoA (EC 4.1.1.8)
   enzyme: oxalyl-CoA decarboxylase, encoded by Zm00033ab024640, Zm00033ab346160, Zm00033ab357100
3. H2O + formyl-CoA => H+ + formate + coenzyme A (EC 3.1.2.10)
   no enzyme is linked to this step in the database
4. formate + NAD+ => CO2 + NADH (EC 1.17.1.9)
   enzyme: formate dehydrogenase, encoded by Zm00033ab004920, Zm00033ab033260, Zm00033ab056840, Zm00033ab221010, Zm00033ab404470, Zm00033ab407850, Zm00033ab408200, Zm00033ab430530

Genes (20): Zm00033ab048410, Zm00033ab048420, Zm00033ab110380, Zm00033ab236800, Zm00033ab252980, Zm00033ab386840, Zm00033ab427290, Zm00033ab454500, Zm00033ab454510, Zm00033ab024640, Zm00033ab346160, Zm00033ab357100, Zm00033ab004920, Zm00033ab033260, Zm00033ab056840, Zm00033ab221010, Zm00033ab404470, Zm00033ab407850, Zm00033ab408200, Zm00033ab430530

Pathway name: oxalate degradation VI

Identifier: PWY-7985
Pathway class: Oxalate Degradation
Evidence in the reference record: computational

Summary (from the reference record of this pathway):
Oxalate is the most oxidized two-carbon compound. It is made in high concentrations by some plants and fungi and can reach high micromolar concentrations in soil. Oxalate is toxic to mammals but is metabolized by many bacteria and plants by various pathways. In high concentrations, it causes death in humans and animals because of its corrosive effects, while smaller amounts can cause various pathological disorders, including hyperoxaluria, calcium oxalate stones, pyridoxine deficiency, and even renal failure. In oxalate-accumulating plants, calcium oxalate crystal accumulation occurs in specialized idioblast cells. The crystals are thought to deter herbivore feeding [PMID 16514014] and may also serve a role in regulating free calcium levels [PMID 15862089]. EC 6.2.1.8, oxalate—CoA ligase, the key enzyme in this pathway, was originally reported from extracts of seeds from peas [PMID 13705596, 16655888] and eventually also from lupin, pumpkin and wheat germ [PMID 4288975]. The AAE3 gene that encodes the enzyme in Arabidopsis thaliana was discovered many years later. Assays with several carboxylic and fatty acids yielded very low activity, indicating that the enzyme is highly specific for oxalate. Two mutant strains were shown to have three-fold higher levels of oxalate compared with the wild type and to have reduced and delayed germination, indicating that the enzyme is required in Arabidopsis for oxalate degradation [PMID 22447686]. Studies of the orthologous enzyme from yeast suggested that the enzyme catalyzes the first step in an oxalate degradation pathway. Since no other oxalate degrading enzymes such as EC 4.1.1.2, oxalate decarboxylase, or EC 1.2.3.4, oxalate oxidase, have been found in yeast, the AAE3-dependent pathway of oxalate degradation may be the sole pathway of degrading oxalate to CO2 in yeast [PMID 24291261].
